# Acarbose and validamycin biosynthesis - Neisseria leonii
KEGG pathway nln00525
Organism: Neisseria leonii (Prokaryotes > Bacteria > Betaproteobacteria > Neisseria)
Derived from the reference map by orthology, which does not show that the pathway is active here.
Only part of this genome's gene assignments is listed here.
Class: Metabolism > Biosynthesis of other secondary metabolites

Reactions
D-Glucose 1-phosphate => dTDP-glucose. dTTP + D-Glucose 1-phosphate <=> Diphosphate + dTDP-glucose (R02328, EC 2.7.7.24). Catalysed by glucose-1-phosphate thymidylyltransferase: rfbA (ORY85_05900).
dTDP-glucose => dTDP-4-oxo-6-deoxy-D-glucose. dTDP-glucose <=> dTDP-4-oxo-6-deoxy-D-glucose + H2O (R06513, EC 4.2.1.46). Catalysed by dTDP-glucose 4,6-dehydratase: rfbB (ORY85_05905).
